S-adenosylmethioninamine biosynthesis in Erwinia piriflorinigrans CFBP 5888

Class: Amine and polyamine biosynthesis. Proteins placed by automatic annotation (unreviewed entries).

Sub-pathway: S-adenosylmethioninamine from S-adenosyl-L-methionine
Step 1 of 1: adenosylmethionine decarboxylase (EC 4.1.1.50). Genes: speD (EPIR_2864, V5ZB15)
  S-adenosyl-L-methionine + H(+) = S-adenosyl 3-(methylsulfanyl)propylamine + CO2 [RHEA:15981]
